# Glycosaminoglycan degradation - Purpureocillium takamizusanense
KEGG pathway ptkz00531
Organism: Purpureocillium takamizusanense (Eukaryotes > Fungi > Ascomycetes > Sordariomycetes)
The steps and any description are KEGG's general ones. This genome's genes are matched to them by orthology.
Class: Metabolism > Glycan biosynthesis and metabolism

Reactions
  (GlcA)2 (GlcN)1 (GlcNAc)1 (S)3 => (GlcA)2 (GlcN)1 (GlcNAc)1 (S)2. G13036 + H2O <=> G13037 + Sulfate (R07814, EC 3.10.1.1). Catalysed by N-sulfoglucosamine sulfohydrolase: JDV02_002811.
  (GlcA)2 (GlcNAc)2 (S)2 => (GlcA)2 (GlcNAc)1 (S)2. G13038 + H2O <=> G13039 + N-Acetyl-D-glucosamine (R07816, EC 3.2.1.50). Catalysed by alpha-N-acetylglucosaminidase: JDV02_009694.
  (Gal)1 (GlcNAc)2 (S)1 => (Gal)1 (GlcNAc)1 (S)1. G13074 + H2O <=> G01391 + N-Acetyl-D-glucosamine (R07809, EC 3.2.1.52). Catalysed by hexosaminidase: NAG2_1 (JDV02_002935), HEX1 (JDV02_008846), JDV02_009761, JDV02_010021.
  (Gal)1 (GlcNAc)2 (S)2 => (Gal)1 (GlcNAc)1 (S)1. G13073 + H2O <=> G01391 + N-Acetyl-D-glucosamine 6-sulfate (R07810, EC 3.2.1.52). Catalysed by hexosaminidase: NAG2_1, HEX1, JDV02_009761, JDV02_010021.
  (GlcA)1 (GlcNAc)2 <=> (GlcA)1 (GlcNAc)1. G00711 + H2O <=> G10008 + N-Acetyl-D-glucosamine (R10831, EC 3.2.1.52). Catalysed by beta-N-acetylhexosaminidase: JDV02_004607, JDV02_008471.
